Organism: Methanobacterium subterraneum. Proteins placed by automatic annotation (unreviewed entries).

Member: 7-carboxy-7-deazaguanine synthase (EC 4.3.99.3). Genes: queE (BK009_08015, A0A2H4VRG4)
  6-carboxy-5,6,7,8-tetrahydropterin + H(+) = 7-carboxy-7-carbaguanine + NH4(+) [RHEA:27974]
Member: 7-cyano-7-deazaguanine synthase (EC 6.3.4.20). Genes: queC (BK009_07195, A0A2H4VR00)
  7-carboxy-7-carbaguanine + NH4(+) + 2 ATP = 7-cyano-7-carbaguanine + 2 AMP + 2 diphosphate + 2 H(+) [RHEA:27982]

Pathway: 7-cyano-7-deazaguanine biosynthesis (purine metabolism) in Methanobacterium subterraneum.
